Protein glycosylation in Bipolaris maydis ATCC 48331

Class: Protein modification. Proteins placed by automatic annotation (unreviewed entries).

Member: UDP-N-acetylglucosamine--dolichyl-phosphate N-acetylglucosaminephosphotransferase (EC 2.7.8.15). Genes: COCC4DRAFT_201974 (N4XAF4)
  a di-trans,poly-cis-dolichyl phosphate + UDP-N-acetyl-alpha-D-glucosamine = an N-acetyl-alpha-D-glucosaminyl-diphospho-di-trans,poly-cis-dolichol + UMP [RHEA:13289]
Member: dolichyldiphosphatase (EC 3.6.1.43). Genes: COCC4DRAFT_134158 (N4X1N4)
  a di-trans,poly-cis-dolichyl diphosphate + H2O = a di-trans,poly-cis-dolichyl phosphate + phosphate + H(+) [RHEA:14385]
Member: dolichyl-phosphate-mannose--protein mannosyltransferase (EC 2.4.1.109). Genes: COCC4DRAFT_163562 (N4XMG8), COCC4DRAFT_49234 (N4XN50)
  a di-trans,poly-cis-dolichyl beta-D-mannosyl phosphate + L-seryl-[protein] = 3-O-(alpha-D-mannosyl)-L-seryl-[protein] + a di-trans,poly-cis-dolichyl phosphate + H(+) [RHEA:17377]
  a di-trans,poly-cis-dolichyl beta-D-mannosyl phosphate + L-threonyl-[protein] = 3-O-(alpha-D-mannosyl)-L-threonyl-[protein] + a di-trans,poly-cis-dolichyl phosphate + H(+) [RHEA:53396]
Member: dolichyl-phosphate beta-D-mannosyltransferase (EC 2.4.1.83). Genes: COCC4DRAFT_28181 (N4WKA9)
  a di-trans,poly-cis-dolichyl phosphate + GDP-alpha-D-mannose = a di-trans,poly-cis-dolichyl beta-D-mannosyl phosphate + GDP [RHEA:21184]
Member: dolichyl-diphosphooligosaccharide--protein glycotransferase (EC 2.4.99.18). Genes: COCC4DRAFT_164259 (N4X468)
  a di-trans,poly-cis-dolichyl diphosphooligosaccharide + L-asparaginyl-[protein] = N(4)-(oligosaccharide-(1->4)-N-acetyl-beta-D-glucosaminyl-(1->4)-N-acetyl-beta-D-glucosaminyl)-L-asparaginyl-[protein] + a di-trans,poly-cis-dolichyl diphosphate + H(+) [RHEA:22980]
Member: GDP-Man:Man2GlcNAc2-PP-dolichol alpha-1,6-mannosyltransferase (EC 2.4.1.257); GDP-Man:Man1GlcNAc2-PP-dolichol alpha-1,3-mannosyltransferase (EC 2.4.1.132). Genes: COCC4DRAFT_155661 (N4XET7)
  an alpha-D-Man-(1->3)-beta-D-Man-(1->4)-beta-D-GlcNAc-(1->4)-alpha-D-GlcNAc-diphospho-di-trans,poly-cis-dolichol + GDP-alpha-D-mannose = an alpha-D-Man-(1->3)-[alpha-D-Man-(1->6)]-beta-D-Man-(1->4)-beta-D-GlcNAc-(1->4)-alpha-D-GlcNAc-diphospho-di-trans,poly-cis-dolichol + GDP + H(+) [RHEA:29519]
  a beta-D-Man-(1->4)-beta-D-GlcNAc-(1->4)-alpha-D-GlcNAc-diphospho-di-trans,poly-cis-dolichol + GDP-alpha-D-mannose = an alpha-D-Man-(1->3)-beta-D-Man-(1->4)-beta-D-GlcNAc-(1->4)-alpha-D-GlcNAc-diphospho-di-trans,poly-cis-dolichol + GDP + H(+) [RHEA:29515]
Member: GDP-Man:Man3GlcNAc2-PP-dolichol alpha-1,2-mannosyltransferase (EC 2.4.1.131). Genes: COCC4DRAFT_173958 (N4X8E7)
  an alpha-D-Man-(1->3)-[alpha-D-Man-(1->6)]-beta-D-Man-(1->4)-beta-D-GlcNAc-(1->4)-alpha-D-GlcNAc-diphospho-di-trans,poly-cis-dolichol + 2 GDP-alpha-D-mannose = an alpha-D-Man-(1->2)-alpha-D-Man-(1->2)-alpha-D-Man-(1->3)-[alpha-D-Man-(1->6)]-beta-D-Man-(1->4)-beta-D-GlcNAc-(1->4)-alpha-D-GlcNAc-diphospho-di-trans,poly-cis-dolichol + 2 GDP + 2 H(+) [RHEA:29523]
Member: dolichyl-P-Man:Man5GlcNAc2-PP-dolichol alpha-1,3-mannosyltransferase (EC 2.4.1.258). Genes: COCC4DRAFT_31561 (N4XIA9)
  an alpha-D-Man-(1->2)-alpha-D-Man-(1->2)-alpha-D-Man-(1->3)-[alpha-D-Man-(1->6)]-beta-D-Man-(1->4)-beta-D-GlcNAc-(1->4)-alpha-D-GlcNAc-diphospho-di-trans,poly-cis-dolichol + a di-trans,poly-cis-dolichyl beta-D-mannosyl phosphate = an alpha-D-Man-(1->2)-alpha-D-Man-(1->2)-alpha-D-Man-(1->3)-[alpha-D-Man-(1->3)-alpha-D-Man-(1->6)]-beta-D-Man-(1->4)-beta-D-GlcNAc-(1->4)-alpha-D-GlcNAc-diphospho-di-trans,poly-cis-dolichol + a di-trans,poly-cis-dolichyl phosphate + H(+) [RHEA:29527]
Member: dolichyl-P-Man:Man7GlcNAc2-PP-dolichol alpha-1,6-mannosyltransferase (EC 2.4.1.260). Genes: COCC4DRAFT_58296 (N4X307)
  an alpha-D-Man-(1->2)-alpha-D-Man-(1->2)-alpha-D-Man-(1->3)-[alpha-D-Man-(1->2)-alpha-D-Man-(1->3)-alpha-D-Man-(1->6)]-beta-D-Man-(1->4)-beta-D-GlcNAc-(1->4)-alpha-D-GlcNAc-diphospho-di-trans,poly-cis-dolichol + a di-trans,poly-cis-dolichyl beta-D-mannosyl phosphate = an alpha-D-Man-(1->2)-alpha-D-Man-(1->2)-alpha-D-Man-(1->3)-[alpha-D-Man-(1->2)-alpha-D-Man-(1->3)-[alpha-D-Man-(1->6)]-alpha-D-Man-(1->6)]-beta-D-Man-(1->4)-beta-D-GlcNAc-(1->4)-alpha-D-GlcNAc-diphospho-di-trans,poly-cis-dolichol + a di-trans,poly-cis-dolichyl phosphate + H(+) [RHEA:29535]
Member: dolichyl-P-Glc:Glc2Man9GlcNAc2-PP-dolichol alpha-1,2-glucosyltransferase (EC 2.4.1.256). Genes: COCC4DRAFT_63128 (N4X2Q6)
  an alpha-D-Glc-(1->3)-alpha-D-Glc-(1->3)-alpha-D-Man-(1->2)-alpha-D-Man-(1->2)-alpha-D-Man-(1->3)-[alpha-D-Man-(1->2)-alpha-D-Man-(1->3)-[alpha-D-Man-(1->2)-alpha-D-Man-(1->6)]-alpha-D-Man-(1->6)]-beta-D-Man-(1->4)-beta-D-GlcNAc-(1->4)-alpha-D-GlcNAc-diphospho-di-trans,poly-cis-dolichol + a di-trans,poly-cis-dolichyl beta-D-glucosyl phosphate = a alpha-D-Glc-(1->2)-alpha-D-Glc-(1->3)-alpha-D-Glc-(1->3)-alpha-D-Man-(1->2)-alpha-D-Man-(1->2)-alpha-D-Man-(1->3)-[alpha-D-Man-(1->2)-alpha-D-Man-(1->3)-[alpha-D-Man-(1->2)-alpha-D-Man-(1->6)]-alpha-D-Man-(1->6)]-beta-D-Man-(1->4)-beta-D-GlcNAc-(1->4)-alpha-D-GlcNAc-diphospho-di-trans,poly-cis-dolichol + a di-trans,poly-cis-dolichyl phosphate + H(+) [RHEA:29543]
Member: ditrans,polycis-polyprenyl diphosphate synthase [(2E,6E)-farnesyl diphosphate specific] (EC 2.5.1.87). Genes: COCC4DRAFT_191068 (N4XRG1)
  n isopentenyl diphosphate + (2E,6E)-farnesyl diphosphate = a di-trans,poly-cis-polyprenyl diphosphate + n diphosphate [RHEA:53008]
Member: dolichyl-phosphate-mannose--protein mannosyltransferase (EC 2.4.1.109). Genes: COCC4DRAFT_56024 (N4XX68)
  a di-trans,poly-cis-dolichyl beta-D-mannosyl phosphate + L-threonyl-[protein] = 3-O-(alpha-D-mannosyl)-L-threonyl-[protein] + a di-trans,poly-cis-dolichyl phosphate + H(+) [RHEA:53396]
  a di-trans,poly-cis-dolichyl beta-D-mannosyl phosphate + L-seryl-[protein] = 3-O-(alpha-D-mannosyl)-L-seryl-[protein] + a di-trans,poly-cis-dolichyl phosphate + H(+) [RHEA:17377]
Member: mannosyl-oligosaccharide 1,2-alpha-mannosidase (EC 3.2.1.113). Genes: COCC4DRAFT_202034 (N4XAH4)
  N(4)-(alpha-D-Man-(1->2)-alpha-D-Man-(1->2)-alpha-D-Man-(1->3)-[alpha-D-Man-(1->2)-alpha-D-Man-(1->3)-[alpha-D-Man-(1->2)-alpha-D-Man-(1->6)]-alpha-D-Man-(1->6)]-beta-D-Man-(1->4)-beta-D-GlcNAc-(1->4)-beta-D-GlcNAc)-L-asparaginyl-[protein] (N-glucan mannose isomer 9A1,2,3B1,2,3) + 4 H2O = N(4)-(alpha-D-Man-(1->3)-[alpha-D-Man-(1->3)-[alpha-D-Man-(1->6)]-alpha-D-Man-(1->6)]-beta-D-Man-(1->4)-beta-D-GlcNAc-(1->4)-beta-D-GlcNAc)-L-asparaginyl-[protein] (N-glucan mannose isomer 5A1,2) + 4 beta-D-mannose [RHEA:56008]
  N(4)-(alpha-D-Man-(1->2)-alpha-D-Man-(1->2)-alpha-D-Man-(1->3)-[alpha-D-Man-(1->3)-[alpha-D-Man-(1->2)-alpha-D-Man-(1->6)]-alpha-D-Man-(1->6)]-beta-D-Man-(1->4)-beta-D-GlcNAc-(1->4)-beta-D-GlcNAc)-L-asparaginyl-[protein] (N-glucan mannose isomer 8A1,2,3B1,3) + 3 H2O = N(4)-(alpha-D-Man-(1->3)-[alpha-D-Man-(1->3)-[alpha-D-Man-(1->6)]-alpha-D-Man-(1->6)]-beta-D-Man-(1->4)-beta-D-GlcNAc-(1->4)-beta-D-GlcNAc)-L-asparaginyl-[protein] (N-glucan mannose isomer 5A1,2) + 3 beta-D-mannose [RHEA:56028]
Member: mannosyl-oligosaccharide 1,2-alpha-mannosidase (EC 3.2.1.113). Genes: COCC4DRAFT_194381 (N4XL24), COCC4DRAFT_47590 (N4XLG3)
  N(4)-(alpha-D-Man-(1->2)-alpha-D-Man-(1->2)-alpha-D-Man-(1->3)-[alpha-D-Man-(1->3)-[alpha-D-Man-(1->2)-alpha-D-Man-(1->6)]-alpha-D-Man-(1->6)]-beta-D-Man-(1->4)-beta-D-GlcNAc-(1->4)-beta-D-GlcNAc)-L-asparaginyl-[protein] (N-glucan mannose isomer 8A1,2,3B1,3) + 3 H2O = N(4)-(alpha-D-Man-(1->3)-[alpha-D-Man-(1->3)-[alpha-D-Man-(1->6)]-alpha-D-Man-(1->6)]-beta-D-Man-(1->4)-beta-D-GlcNAc-(1->4)-beta-D-GlcNAc)-L-asparaginyl-[protein] (N-glucan mannose isomer 5A1,2) + 3 beta-D-mannose [RHEA:56028]
  N(4)-(alpha-D-Man-(1->2)-alpha-D-Man-(1->2)-alpha-D-Man-(1->3)-[alpha-D-Man-(1->2)-alpha-D-Man-(1->3)-[alpha-D-Man-(1->2)-alpha-D-Man-(1->6)]-alpha-D-Man-(1->6)]-beta-D-Man-(1->4)-beta-D-GlcNAc-(1->4)-beta-D-GlcNAc)-L-asparaginyl-[protein] (N-glucan mannose isomer 9A1,2,3B1,2,3) + 4 H2O = N(4)-(alpha-D-Man-(1->3)-[alpha-D-Man-(1->3)-[alpha-D-Man-(1->6)]-alpha-D-Man-(1->6)]-beta-D-Man-(1->4)-beta-D-GlcNAc-(1->4)-beta-D-GlcNAc)-L-asparaginyl-[protein] (N-glucan mannose isomer 5A1,2) + 4 beta-D-mannose [RHEA:56008]
Member: polyprenal reductase (EC 1.3.1.94). Genes: COCC4DRAFT_187106 (N4XCJ9)
  a di-trans,poly-cis-dolichal + NADP(+) = a di-trans,poly-cis-polyprenal + NADPH + H(+) [RHEA:80727]
Other members. Genes: COCC4DRAFT_54352 (N4WH47), COCC4DRAFT_43655 (N4WM23), COCC4DRAFT_52774 (N4WMS3), COCC4DRAFT_53969 (N4WV56), COCC4DRAFT_172411 (N4WWA3), COCC4DRAFT_85102 (N4WZ32), COCC4DRAFT_52778 (N4WZU0), COCC4DRAFT_138267 (N4WZW3), COCC4DRAFT_201938 (N4X0Y9), COCC4DRAFT_79686 (N4X3S5), COCC4DRAFT_29929 (N4XB19), COCC4DRAFT_24726 (N4XEQ2), COCC4DRAFT_140916 (N4XGB8), COCC4DRAFT_49117 (N4XPZ7), COCC4DRAFT_163305 (N4XQK5), COCC4DRAFT_47942 (N4XQZ3), COCC4DRAFT_183234 (N4XVW0), COCC4DRAFT_126024 (N4XY52)
